Pathway: Thiamine metabolism - Treponema rectale
KEGG pathway trc00730
Organism: Treponema rectale (Prokaryotes > Bacteria > Spirochaetota > Treponema)
Projected from a reference pathway through KEGG orthologs, so not all of it need apply to this organism.
Class: Metabolism > Metabolism of cofactors and vitamins

Reactions:
  Adenylyl-[sulfur-carrier protein] => Thiocarboxy-[sulfur-carrier protein]. [Enzyme]-S-sulfanylcysteine + Adenylyl-[sulfur-carrier protein] + Reduced acceptor <=> AMP + Thiocarboxy-[sulfur-carrier protein] + [Enzyme]-cysteine + Acceptor (R07461, EC 2.8.1.4). Catalysed by tRNA uracil 4-sulfurtransferase: DYE49_06290.
  L-Tyrosine => Iminoglycine. L-Tyrosine + S-Adenosyl-L-methionine + Reduced acceptor <=> Iminoglycine + 4-Cresol + 5'-Deoxyadenosine + L-Methionine + Acceptor (R10246, EC 4.1.99.19). Catalysed by 2-iminoacetate synthase: hydG (DYE49_11370).
  Thiamin monophosphate => Thiamine. Thiamin monophosphate + H2O <=> Thiamine + Orthophosphate (R02135, EC 3.1.3.100). Catalysed by ribosome biogenesis GTPase / thiamine phosphate phosphatase: rsgA (DYE49_02045), rsgA (DYE49_07270).
  Thiamine => Thiamin diphosphate. ATP + Thiamine <=> AMP + Thiamin diphosphate (R00619, EC 2.7.6.2). Catalysed by thiamine pyrophosphokinase: DYE49_07220.
  Thiamin diphosphate => Thiamin monophosphate. Thiamin diphosphate + H2O <=> Thiamin monophosphate + Orthophosphate (R00615, EC 3.6.1.-). Catalysed by ribosome biogenesis GTPase / thiamine phosphate phosphatase: rsgA.
  Thiamin diphosphate => Thiamin triphosphate. Thiamin diphosphate + ADP <=> Thiamin triphosphate + AMP (R11319, EC 2.7.4.3). Catalysed by adenylate kinase: DYE49_03570.
  D-Glyceraldehyde 3-phosphate + Pyruvate => 1-Deoxy-D-xylulose 5-phosphate. Pyruvate + D-Glyceraldehyde 3-phosphate <=> 1-Deoxy-D-xylulose 5-phosphate + CO2 (R05636, EC 2.2.1.7). Catalysed by 1-deoxy-D-xylulose-5-phosphate synthase: DYE49_04215, dxs (DYE49_06350).
  [Enzyme]-cysteine + L-Cysteine => [Enzyme]-S-sulfanylcysteine. [Enzyme]-cysteine + L-Cysteine <=> [Enzyme]-S-sulfanylcysteine + L-Alanine (R07460, EC 2.8.1.7). Catalysed by cysteine desulfurase: DYE49_04170, DYE49_07735.
